Organism: Rhizobium vallis. Proteins placed by automatic annotation (unreviewed entries).

Member: ribonucleoside-diphosphate reductase (EC 1.17.4.1). Genes: nrdE (EFQ99_33325, A0A3S0QQ59), nrdF (EFQ99_33320, A0A3S0R4X2)
  a 2'-deoxyribonucleoside 5'-diphosphate + [thioredoxin]-disulfide + H2O = a ribonucleoside 5'-diphosphate + [thioredoxin]-dithiol [RHEA:23252]

Pathway: DNA replication (genetic information processing) in Rhizobium vallis.
